Organism: Elaeis guineensis
Source: MapMan bin assignment (PLAZA 5.0)

Genes assigned to this bin (1):
- p5.00_sc00008_p0136

MapMan bin: Photosynthesis > photophosphorylation > chlororespiration > NADH dehydrogenase-like (NDH) complex > assembly and maintenance > assembly factor (CRR3)
Identifier: 1.1.8.1.6.4
Parent bin: Photosynthesis > photophosphorylation > chlororespiration > NADH dehydrogenase-like (NDH) complex > assembly and maintenance
